Coenzyme A biosynthesis in Neorhizobium galegae bv. orientalis str. HAMBI 540

Class: Cofactor biosynthesis. Proteins placed by automatic annotation (unreviewed entries).

Sub-pathway: CoA from (R)-pantothenate
Step 1 of 5: pantothenate kinase (EC 2.7.1.33). Genes: coaA (RG540_CH40790, A0A068SVI2)
  (R)-pantothenate + ATP = (R)-4'-phosphopantothenate + ADP + H(+) [RHEA:16373]
Step 3 of 5: phosphopantothenoylcysteine decarboxylase (EC 4.1.1.36); phosphopantothenate--cysteine ligase (CTP) (EC 6.3.2.5). Genes: coaBC (RG540_CH45290, A0A068SZP7)
  N-[(R)-4-phosphopantothenoyl]-L-cysteine + H(+) = (R)-4'-phosphopantetheine + CO2 [RHEA:16793]
  (R)-4'-phosphopantothenate + L-cysteine + CTP = N-[(R)-4-phosphopantothenoyl]-L-cysteine + CMP + diphosphate + H(+) [RHEA:19397]
Step 4 of 5: pantetheine-phosphate adenylyltransferase (EC 2.7.7.3). Genes: coaD (RG540_CH18150, A0A068SQF3)
  (R)-4'-phosphopantetheine + ATP + H(+) = 3'-dephospho-CoA + diphosphate [RHEA:19801]
Step 5 of 5: dephospho-CoA kinase (EC 2.7.1.24). Genes: coaE (RG540_CH40440, A0A068SVE9)
  3'-dephospho-CoA + ATP = ADP + CoA + H(+) [RHEA:18245]
